Organism: Olea europaea
Source: MapMan bin assignment (PLAZA 5.0)

Genes assigned to this bin (1):
- Oeu007563.1

MapMan bin: RNA biosynthesis > RNA polymerase III-dependent transcription > TFIIIc transcription factor complex > promotor-binding component TFC3
Identifier: 15.4.4.3
Parent bin: RNA biosynthesis > RNA polymerase III-dependent transcription > TFIIIc transcription factor complex
